Organism: Humulus lupulus
Source: PlantRegMap
Method: promoter scan with the factor's binding motif, no further support

Genes with the motif in their promoter (1100):
HL.SW.v1.0.G000009, HL.SW.v1.0.G000020, HL.SW.v1.0.G000060, HL.SW.v1.0.G000113, HL.SW.v1.0.G000136, HL.SW.v1.0.G000153, HL.SW.v1.0.G000178, HL.SW.v1.0.G000182, HL.SW.v1.0.G000362, HL.SW.v1.0.G000398, HL.SW.v1.0.G000445, HL.SW.v1.0.G000480, HL.SW.v1.0.G000521, HL.SW.v1.0.G000558, HL.SW.v1.0.G000588, HL.SW.v1.0.G000593, HL.SW.v1.0.G000611, HL.SW.v1.0.G000634, HL.SW.v1.0.G000674, HL.SW.v1.0.G000717, HL.SW.v1.0.G000755, HL.SW.v1.0.G000795, HL.SW.v1.0.G000881, HL.SW.v1.0.G000883, HL.SW.v1.0.G000914,
HL.SW.v1.0.G000917, HL.SW.v1.0.G000918, HL.SW.v1.0.G000925, HL.SW.v1.0.G000949, HL.SW.v1.0.G000972, HL.SW.v1.0.G000990, HL.SW.v1.0.G001060, HL.SW.v1.0.G001077, HL.SW.v1.0.G001185, HL.SW.v1.0.G001204, HL.SW.v1.0.G001214, HL.SW.v1.0.G001236, HL.SW.v1.0.G001284, HL.SW.v1.0.G001286, HL.SW.v1.0.G001357, HL.SW.v1.0.G001358, HL.SW.v1.0.G001539, HL.SW.v1.0.G001557, HL.SW.v1.0.G001571, HL.SW.v1.0.G001686, HL.SW.v1.0.G001696, HL.SW.v1.0.G001706, HL.SW.v1.0.G001809, HL.SW.v1.0.G001845, HL.SW.v1.0.G001923,
HL.SW.v1.0.G002007, HL.SW.v1.0.G002107, HL.SW.v1.0.G002171, HL.SW.v1.0.G002208, HL.SW.v1.0.G002216, HL.SW.v1.0.G002281, HL.SW.v1.0.G002297, HL.SW.v1.0.G002388, HL.SW.v1.0.G002399, HL.SW.v1.0.G002418, HL.SW.v1.0.G002448, HL.SW.v1.0.G002455, HL.SW.v1.0.G002468, HL.SW.v1.0.G002470, HL.SW.v1.0.G002498, HL.SW.v1.0.G002577, HL.SW.v1.0.G002610, HL.SW.v1.0.G002759, HL.SW.v1.0.G002768, HL.SW.v1.0.G002855, HL.SW.v1.0.G002861, HL.SW.v1.0.G002862, HL.SW.v1.0.G002887, HL.SW.v1.0.G003026, HL.SW.v1.0.G003044,
HL.SW.v1.0.G003206, HL.SW.v1.0.G003235, HL.SW.v1.0.G003254, HL.SW.v1.0.G003266, HL.SW.v1.0.G003348, HL.SW.v1.0.G003354, HL.SW.v1.0.G003378, HL.SW.v1.0.G003429, HL.SW.v1.0.G003455, HL.SW.v1.0.G003462, HL.SW.v1.0.G003519, HL.SW.v1.0.G003579, HL.SW.v1.0.G003618, HL.SW.v1.0.G003702, HL.SW.v1.0.G003717, HL.SW.v1.0.G003742, HL.SW.v1.0.G003743, HL.SW.v1.0.G003755, HL.SW.v1.0.G003760, HL.SW.v1.0.G003822, HL.SW.v1.0.G003878, HL.SW.v1.0.G003999, HL.SW.v1.0.G004007, HL.SW.v1.0.G004052, HL.SW.v1.0.G004170,
HL.SW.v1.0.G004203, HL.SW.v1.0.G004228, HL.SW.v1.0.G004450, HL.SW.v1.0.G004478, HL.SW.v1.0.G004719, HL.SW.v1.0.G004740, HL.SW.v1.0.G004792, HL.SW.v1.0.G004821, HL.SW.v1.0.G004822, HL.SW.v1.0.G004857, HL.SW.v1.0.G004879, HL.SW.v1.0.G004932, HL.SW.v1.0.G004960, HL.SW.v1.0.G005009, HL.SW.v1.0.G005040, HL.SW.v1.0.G005055, HL.SW.v1.0.G005183, HL.SW.v1.0.G005381, HL.SW.v1.0.G005430, HL.SW.v1.0.G005432, HL.SW.v1.0.G005441, HL.SW.v1.0.G005455, HL.SW.v1.0.G005483, HL.SW.v1.0.G005545, HL.SW.v1.0.G005602,
HL.SW.v1.0.G005658, HL.SW.v1.0.G005712, HL.SW.v1.0.G005758, HL.SW.v1.0.G005759, HL.SW.v1.0.G005864, HL.SW.v1.0.G005871, HL.SW.v1.0.G005877, HL.SW.v1.0.G005974, HL.SW.v1.0.G006043, HL.SW.v1.0.G006229, HL.SW.v1.0.G006243, HL.SW.v1.0.G006283, HL.SW.v1.0.G006367, HL.SW.v1.0.G006415, HL.SW.v1.0.G006571, HL.SW.v1.0.G006572, HL.SW.v1.0.G006586, HL.SW.v1.0.G006700, HL.SW.v1.0.G006730, HL.SW.v1.0.G006816, HL.SW.v1.0.G006827, HL.SW.v1.0.G006871, HL.SW.v1.0.G006872, HL.SW.v1.0.G006982, HL.SW.v1.0.G006985,
HL.SW.v1.0.G006995, HL.SW.v1.0.G007086, HL.SW.v1.0.G007127, HL.SW.v1.0.G007128, HL.SW.v1.0.G007151, HL.SW.v1.0.G007230, HL.SW.v1.0.G007231, HL.SW.v1.0.G007255, HL.SW.v1.0.G007256, HL.SW.v1.0.G007378, HL.SW.v1.0.G007384, HL.SW.v1.0.G007448, HL.SW.v1.0.G007629, HL.SW.v1.0.G007641, HL.SW.v1.0.G007654, HL.SW.v1.0.G007683, HL.SW.v1.0.G007751, HL.SW.v1.0.G007958, HL.SW.v1.0.G007996, HL.SW.v1.0.G008094, HL.SW.v1.0.G008135, HL.SW.v1.0.G008247, HL.SW.v1.0.G008268, HL.SW.v1.0.G008336, HL.SW.v1.0.G008395,
HL.SW.v1.0.G008399, HL.SW.v1.0.G008456, HL.SW.v1.0.G008508, HL.SW.v1.0.G008534, HL.SW.v1.0.G008570, HL.SW.v1.0.G008574, HL.SW.v1.0.G008575, HL.SW.v1.0.G008678, HL.SW.v1.0.G008692, HL.SW.v1.0.G008707, HL.SW.v1.0.G008715, HL.SW.v1.0.G008716, HL.SW.v1.0.G008731, HL.SW.v1.0.G008759, HL.SW.v1.0.G008777, HL.SW.v1.0.G008848, HL.SW.v1.0.G008849, HL.SW.v1.0.G008867, HL.SW.v1.0.G008872, HL.SW.v1.0.G008904, HL.SW.v1.0.G008909, HL.SW.v1.0.G008925, HL.SW.v1.0.G009035, HL.SW.v1.0.G009062, HL.SW.v1.0.G009249,
HL.SW.v1.0.G009309, HL.SW.v1.0.G009360, HL.SW.v1.0.G009362, HL.SW.v1.0.G009430, HL.SW.v1.0.G009454, HL.SW.v1.0.G009498, HL.SW.v1.0.G009511, HL.SW.v1.0.G009602, HL.SW.v1.0.G009671, HL.SW.v1.0.G009724, HL.SW.v1.0.G009764, HL.SW.v1.0.G009823, HL.SW.v1.0.G009834, HL.SW.v1.0.G009849, HL.SW.v1.0.G009897, HL.SW.v1.0.G009949, HL.SW.v1.0.G010019, HL.SW.v1.0.G010021, HL.SW.v1.0.G010023, HL.SW.v1.0.G010051, HL.SW.v1.0.G010110, HL.SW.v1.0.G010119, HL.SW.v1.0.G010124, HL.SW.v1.0.G010131, HL.SW.v1.0.G010195,
HL.SW.v1.0.G010237, HL.SW.v1.0.G010268, HL.SW.v1.0.G010279, HL.SW.v1.0.G010307, HL.SW.v1.0.G010353, HL.SW.v1.0.G010396, HL.SW.v1.0.G010523, HL.SW.v1.0.G010614, HL.SW.v1.0.G010709, HL.SW.v1.0.G010801, HL.SW.v1.0.G010828, HL.SW.v1.0.G010842, HL.SW.v1.0.G010848, HL.SW.v1.0.G010849, HL.SW.v1.0.G010951, HL.SW.v1.0.G011003, HL.SW.v1.0.G011076, HL.SW.v1.0.G011085, HL.SW.v1.0.G011089, HL.SW.v1.0.G011116, HL.SW.v1.0.G011126, HL.SW.v1.0.G011127, HL.SW.v1.0.G011237, HL.SW.v1.0.G011270, HL.SW.v1.0.G011299,
HL.SW.v1.0.G011325, HL.SW.v1.0.G011380, HL.SW.v1.0.G011390, HL.SW.v1.0.G011428, HL.SW.v1.0.G011435, HL.SW.v1.0.G011438, HL.SW.v1.0.G011458, HL.SW.v1.0.G011476, HL.SW.v1.0.G011479, HL.SW.v1.0.G011572, HL.SW.v1.0.G011603, HL.SW.v1.0.G011634, HL.SW.v1.0.G011661, HL.SW.v1.0.G011690, HL.SW.v1.0.G011730, HL.SW.v1.0.G011741, HL.SW.v1.0.G011749, HL.SW.v1.0.G011805, HL.SW.v1.0.G011890, HL.SW.v1.0.G011953, HL.SW.v1.0.G012050, HL.SW.v1.0.G012092, HL.SW.v1.0.G012111, HL.SW.v1.0.G012164, HL.SW.v1.0.G012206,
HL.SW.v1.0.G012215, HL.SW.v1.0.G012230, HL.SW.v1.0.G012246, HL.SW.v1.0.G012298, HL.SW.v1.0.G012382, HL.SW.v1.0.G012412, HL.SW.v1.0.G012457, HL.SW.v1.0.G012476, HL.SW.v1.0.G012536, HL.SW.v1.0.G012654, HL.SW.v1.0.G012656, HL.SW.v1.0.G012677, HL.SW.v1.0.G012707, HL.SW.v1.0.G012801, HL.SW.v1.0.G012828, HL.SW.v1.0.G012849, HL.SW.v1.0.G012893, HL.SW.v1.0.G012987, HL.SW.v1.0.G012991, HL.SW.v1.0.G013052, HL.SW.v1.0.G013078, HL.SW.v1.0.G013113, HL.SW.v1.0.G013135, HL.SW.v1.0.G013163, HL.SW.v1.0.G013165,
HL.SW.v1.0.G013226, HL.SW.v1.0.G013245, HL.SW.v1.0.G013246, HL.SW.v1.0.G013291, HL.SW.v1.0.G013300, HL.SW.v1.0.G013304, HL.SW.v1.0.G013369, HL.SW.v1.0.G013452, HL.SW.v1.0.G013486, HL.SW.v1.0.G013489, HL.SW.v1.0.G013645, HL.SW.v1.0.G013693, HL.SW.v1.0.G013700, HL.SW.v1.0.G013722, HL.SW.v1.0.G013734, HL.SW.v1.0.G013740, HL.SW.v1.0.G013788, HL.SW.v1.0.G013823, HL.SW.v1.0.G013848, HL.SW.v1.0.G013853, HL.SW.v1.0.G013905, HL.SW.v1.0.G013908, HL.SW.v1.0.G013988, HL.SW.v1.0.G014043, HL.SW.v1.0.G014061,
HL.SW.v1.0.G014116, HL.SW.v1.0.G014121, HL.SW.v1.0.G014135, HL.SW.v1.0.G014166, HL.SW.v1.0.G014194, HL.SW.v1.0.G014233, HL.SW.v1.0.G014323, HL.SW.v1.0.G014373, HL.SW.v1.0.G014578, HL.SW.v1.0.G014587, HL.SW.v1.0.G014594, HL.SW.v1.0.G014670, HL.SW.v1.0.G014703, HL.SW.v1.0.G014752, HL.SW.v1.0.G014802, HL.SW.v1.0.G014810, HL.SW.v1.0.G014847, HL.SW.v1.0.G015122, HL.SW.v1.0.G015133, HL.SW.v1.0.G015140, HL.SW.v1.0.G015222, HL.SW.v1.0.G015236, HL.SW.v1.0.G015256, HL.SW.v1.0.G015259, HL.SW.v1.0.G015296,
HL.SW.v1.0.G015311, HL.SW.v1.0.G015320, HL.SW.v1.0.G015330, HL.SW.v1.0.G015331, HL.SW.v1.0.G015381, HL.SW.v1.0.G015515, HL.SW.v1.0.G015568, HL.SW.v1.0.G015614, HL.SW.v1.0.G015664, HL.SW.v1.0.G015721, HL.SW.v1.0.G015723, HL.SW.v1.0.G015806, HL.SW.v1.0.G015935, HL.SW.v1.0.G015937, HL.SW.v1.0.G016015, HL.SW.v1.0.G016043, HL.SW.v1.0.G016044, HL.SW.v1.0.G016069, HL.SW.v1.0.G016119, HL.SW.v1.0.G016312, HL.SW.v1.0.G016323, HL.SW.v1.0.G016354, HL.SW.v1.0.G016412, HL.SW.v1.0.G016438, HL.SW.v1.0.G016455,
HL.SW.v1.0.G016605, HL.SW.v1.0.G016614, HL.SW.v1.0.G016615, HL.SW.v1.0.G016684, HL.SW.v1.0.G016717, HL.SW.v1.0.G016746, HL.SW.v1.0.G016763, HL.SW.v1.0.G016851, HL.SW.v1.0.G016867, HL.SW.v1.0.G016894, HL.SW.v1.0.G016897, HL.SW.v1.0.G016941, HL.SW.v1.0.G016967, HL.SW.v1.0.G016982, HL.SW.v1.0.G016993, HL.SW.v1.0.G017019, HL.SW.v1.0.G017064, HL.SW.v1.0.G017070, HL.SW.v1.0.G017099, HL.SW.v1.0.G017119, HL.SW.v1.0.G017133, HL.SW.v1.0.G017152, HL.SW.v1.0.G017154, HL.SW.v1.0.G017168, HL.SW.v1.0.G017170,
HL.SW.v1.0.G017194, HL.SW.v1.0.G017251, HL.SW.v1.0.G017293, HL.SW.v1.0.G017297, HL.SW.v1.0.G017342, HL.SW.v1.0.G017404, HL.SW.v1.0.G017425, HL.SW.v1.0.G017437, HL.SW.v1.0.G017458, HL.SW.v1.0.G017465, HL.SW.v1.0.G017470, HL.SW.v1.0.G017535, HL.SW.v1.0.G017639, HL.SW.v1.0.G017643, HL.SW.v1.0.G017659, HL.SW.v1.0.G017693, HL.SW.v1.0.G017797, HL.SW.v1.0.G017809, HL.SW.v1.0.G017855, HL.SW.v1.0.G017868, HL.SW.v1.0.G017871, HL.SW.v1.0.G017877, HL.SW.v1.0.G017973, HL.SW.v1.0.G018018, HL.SW.v1.0.G018032,
HL.SW.v1.0.G018065, HL.SW.v1.0.G018083, HL.SW.v1.0.G018110, HL.SW.v1.0.G018114, HL.SW.v1.0.G018142, HL.SW.v1.0.G018389, HL.SW.v1.0.G018391, HL.SW.v1.0.G018395, HL.SW.v1.0.G018404, HL.SW.v1.0.G018599, HL.SW.v1.0.G018612, HL.SW.v1.0.G018772, HL.SW.v1.0.G018885, HL.SW.v1.0.G018888, HL.SW.v1.0.G018946, HL.SW.v1.0.G018976, HL.SW.v1.0.G018997, HL.SW.v1.0.G019005, HL.SW.v1.0.G019137, HL.SW.v1.0.G019153, HL.SW.v1.0.G019171, HL.SW.v1.0.G019254, HL.SW.v1.0.G019279, HL.SW.v1.0.G019301, HL.SW.v1.0.G019311,
HL.SW.v1.0.G019448, HL.SW.v1.0.G019492, HL.SW.v1.0.G019518, HL.SW.v1.0.G019533, HL.SW.v1.0.G019570, HL.SW.v1.0.G019673, HL.SW.v1.0.G019761, HL.SW.v1.0.G019825, HL.SW.v1.0.G019870, HL.SW.v1.0.G019929, HL.SW.v1.0.G019935, HL.SW.v1.0.G020011, HL.SW.v1.0.G020023, HL.SW.v1.0.G020052, HL.SW.v1.0.G020163, HL.SW.v1.0.G020164, HL.SW.v1.0.G020215, HL.SW.v1.0.G020235, HL.SW.v1.0.G020263, HL.SW.v1.0.G020279, HL.SW.v1.0.G020312, HL.SW.v1.0.G020336, HL.SW.v1.0.G020386, HL.SW.v1.0.G020390, HL.SW.v1.0.G020396,
HL.SW.v1.0.G020478, HL.SW.v1.0.G020496, HL.SW.v1.0.G020579, HL.SW.v1.0.G020591, HL.SW.v1.0.G020596, HL.SW.v1.0.G020601, HL.SW.v1.0.G020663, HL.SW.v1.0.G020728, HL.SW.v1.0.G020787, HL.SW.v1.0.G020854, HL.SW.v1.0.G020878, HL.SW.v1.0.G020886, HL.SW.v1.0.G021062, HL.SW.v1.0.G021066, HL.SW.v1.0.G021149, HL.SW.v1.0.G021150, HL.SW.v1.0.G021152, HL.SW.v1.0.G021206, HL.SW.v1.0.G021300, HL.SW.v1.0.G021348, HL.SW.v1.0.G021356, HL.SW.v1.0.G021357, HL.SW.v1.0.G021376, HL.SW.v1.0.G021382, HL.SW.v1.0.G021425,
HL.SW.v1.0.G021481, HL.SW.v1.0.G021500, HL.SW.v1.0.G021608, HL.SW.v1.0.G021619, HL.SW.v1.0.G021687, HL.SW.v1.0.G021698, HL.SW.v1.0.G021741, HL.SW.v1.0.G021759, HL.SW.v1.0.G021829, HL.SW.v1.0.G021836, HL.SW.v1.0.G021840, HL.SW.v1.0.G021882, HL.SW.v1.0.G021952, HL.SW.v1.0.G021999, HL.SW.v1.0.G022091, HL.SW.v1.0.G022217, HL.SW.v1.0.G022255, HL.SW.v1.0.G022298, HL.SW.v1.0.G022349, HL.SW.v1.0.G022383, HL.SW.v1.0.G022384, HL.SW.v1.0.G022466, HL.SW.v1.0.G022479, HL.SW.v1.0.G022494, HL.SW.v1.0.G022519,
HL.SW.v1.0.G022596, HL.SW.v1.0.G022612, HL.SW.v1.0.G022656, HL.SW.v1.0.G022709, HL.SW.v1.0.G022757, HL.SW.v1.0.G022791, HL.SW.v1.0.G022797, HL.SW.v1.0.G022798, HL.SW.v1.0.G022869, HL.SW.v1.0.G022876, HL.SW.v1.0.G022903, HL.SW.v1.0.G022907, HL.SW.v1.0.G022937, HL.SW.v1.0.G022966, HL.SW.v1.0.G023104, HL.SW.v1.0.G023109, HL.SW.v1.0.G023148, HL.SW.v1.0.G023246, HL.SW.v1.0.G023251, HL.SW.v1.0.G023280, HL.SW.v1.0.G023309, HL.SW.v1.0.G023430, HL.SW.v1.0.G023444, HL.SW.v1.0.G023477, HL.SW.v1.0.G023484,
HL.SW.v1.0.G023515, HL.SW.v1.0.G023610, HL.SW.v1.0.G023716, HL.SW.v1.0.G023735, HL.SW.v1.0.G023742, HL.SW.v1.0.G023754, HL.SW.v1.0.G023933, HL.SW.v1.0.G023955, HL.SW.v1.0.G023984, HL.SW.v1.0.G023995, HL.SW.v1.0.G024069, HL.SW.v1.0.G024257, HL.SW.v1.0.G024277, HL.SW.v1.0.G024372, HL.SW.v1.0.G024401, HL.SW.v1.0.G024434, HL.SW.v1.0.G024441, HL.SW.v1.0.G024531, HL.SW.v1.0.G024552, HL.SW.v1.0.G024557, HL.SW.v1.0.G024560, HL.SW.v1.0.G024620, HL.SW.v1.0.G024621, HL.SW.v1.0.G024665, HL.SW.v1.0.G024685,
HL.SW.v1.0.G024723, HL.SW.v1.0.G024764, HL.SW.v1.0.G024765, HL.SW.v1.0.G024802, HL.SW.v1.0.G024893, HL.SW.v1.0.G024933, HL.SW.v1.0.G024950, HL.SW.v1.0.G024967, HL.SW.v1.0.G024996, HL.SW.v1.0.G025006, HL.SW.v1.0.G025078, HL.SW.v1.0.G025096, HL.SW.v1.0.G025128, HL.SW.v1.0.G025176, HL.SW.v1.0.G025210, HL.SW.v1.0.G025248, HL.SW.v1.0.G025332, HL.SW.v1.0.G025335, HL.SW.v1.0.G025343, HL.SW.v1.0.G025378, HL.SW.v1.0.G025447, HL.SW.v1.0.G025549, HL.SW.v1.0.G025575, HL.SW.v1.0.G025633, HL.SW.v1.0.G025660,
HL.SW.v1.0.G025706, HL.SW.v1.0.G025758, HL.SW.v1.0.G025792, HL.SW.v1.0.G025809, HL.SW.v1.0.G025851, HL.SW.v1.0.G025942, HL.SW.v1.0.G025979, HL.SW.v1.0.G026046, HL.SW.v1.0.G026055, HL.SW.v1.0.G026076, HL.SW.v1.0.G026267, HL.SW.v1.0.G026280, HL.SW.v1.0.G026411, HL.SW.v1.0.G026435, HL.SW.v1.0.G026449, HL.SW.v1.0.G026450, HL.SW.v1.0.G026486, HL.SW.v1.0.G026499, HL.SW.v1.0.G026573, HL.SW.v1.0.G026589, HL.SW.v1.0.G026619, HL.SW.v1.0.G026646, HL.SW.v1.0.G026733, HL.SW.v1.0.G026835, HL.SW.v1.0.G026876,
HL.SW.v1.0.G026879, HL.SW.v1.0.G026901, HL.SW.v1.0.G026915, HL.SW.v1.0.G026918, HL.SW.v1.0.G026960, HL.SW.v1.0.G026981, HL.SW.v1.0.G027027, HL.SW.v1.0.G027041, HL.SW.v1.0.G027230, HL.SW.v1.0.G027258, HL.SW.v1.0.G027286, HL.SW.v1.0.G027292, HL.SW.v1.0.G027299, HL.SW.v1.0.G027305, HL.SW.v1.0.G027453, HL.SW.v1.0.G027618, HL.SW.v1.0.G027628, HL.SW.v1.0.G027630, HL.SW.v1.0.G027634, HL.SW.v1.0.G027645, HL.SW.v1.0.G027653, HL.SW.v1.0.G027694, HL.SW.v1.0.G027705, HL.SW.v1.0.G027726, HL.SW.v1.0.G027732,
HL.SW.v1.0.G027745, HL.SW.v1.0.G027791, HL.SW.v1.0.G027801, HL.SW.v1.0.G027879, HL.SW.v1.0.G027886, HL.SW.v1.0.G027933, HL.SW.v1.0.G027934, HL.SW.v1.0.G027976, HL.SW.v1.0.G027989, HL.SW.v1.0.G028016, HL.SW.v1.0.G028122, HL.SW.v1.0.G028173, HL.SW.v1.0.G028174, HL.SW.v1.0.G028196, HL.SW.v1.0.G028221, HL.SW.v1.0.G028255, HL.SW.v1.0.G028259, HL.SW.v1.0.G028275, HL.SW.v1.0.G028286, HL.SW.v1.0.G028328, HL.SW.v1.0.G028448, HL.SW.v1.0.G028497, HL.SW.v1.0.G028512, HL.SW.v1.0.G028523, HL.SW.v1.0.G028526,
HL.SW.v1.0.G028553, HL.SW.v1.0.G028577, HL.SW.v1.0.G028665, HL.SW.v1.0.G028673, HL.SW.v1.0.G028758, HL.SW.v1.0.G028779, HL.SW.v1.0.G028793, HL.SW.v1.0.G028799, HL.SW.v1.0.G028809, HL.SW.v1.0.G028874, HL.SW.v1.0.G028880, HL.SW.v1.0.G028918, HL.SW.v1.0.G028957, HL.SW.v1.0.G028958, HL.SW.v1.0.G029137, HL.SW.v1.0.G029210, HL.SW.v1.0.G029228, HL.SW.v1.0.G029237, HL.SW.v1.0.G029238, HL.SW.v1.0.G029248, HL.SW.v1.0.G029322, HL.SW.v1.0.G029366, HL.SW.v1.0.G029394, HL.SW.v1.0.G029489, HL.SW.v1.0.G029528,
HL.SW.v1.0.G029600, HL.SW.v1.0.G029679, HL.SW.v1.0.G029717, HL.SW.v1.0.G029747, HL.SW.v1.0.G029756, HL.SW.v1.0.G029797, HL.SW.v1.0.G029818, HL.SW.v1.0.G029839, HL.SW.v1.0.G029911, HL.SW.v1.0.G029964, HL.SW.v1.0.G029970, HL.SW.v1.0.G029973, HL.SW.v1.0.G030002, HL.SW.v1.0.G030053, HL.SW.v1.0.G030143, HL.SW.v1.0.G030207, HL.SW.v1.0.G030312, HL.SW.v1.0.G030366, HL.SW.v1.0.G030369, HL.SW.v1.0.G030388, HL.SW.v1.0.G030398, HL.SW.v1.0.G030492, HL.SW.v1.0.G030520, HL.SW.v1.0.G030579, HL.SW.v1.0.G030583,
HL.SW.v1.0.G030648, HL.SW.v1.0.G030664, HL.SW.v1.0.G030666, HL.SW.v1.0.G030702, HL.SW.v1.0.G030745, HL.SW.v1.0.G030870, HL.SW.v1.0.G030871, HL.SW.v1.0.G030891, HL.SW.v1.0.G030940, HL.SW.v1.0.G030999, HL.SW.v1.0.G031099, HL.SW.v1.0.G031117, HL.SW.v1.0.G031156, HL.SW.v1.0.G031157, HL.SW.v1.0.G031255, HL.SW.v1.0.G031364, HL.SW.v1.0.G031367, HL.SW.v1.0.G031382, HL.SW.v1.0.G031411, HL.SW.v1.0.G031426, HL.SW.v1.0.G031513, HL.SW.v1.0.G031528, HL.SW.v1.0.G031536, HL.SW.v1.0.G031558, HL.SW.v1.0.G031573,
HL.SW.v1.0.G031586, HL.SW.v1.0.G031610, HL.SW.v1.0.G031613, HL.SW.v1.0.G031633, HL.SW.v1.0.G031767, HL.SW.v1.0.G031804, HL.SW.v1.0.G031875, HL.SW.v1.0.G031915, HL.SW.v1.0.G032105, HL.SW.v1.0.G032191, HL.SW.v1.0.G032200, HL.SW.v1.0.G032259, HL.SW.v1.0.G032273, HL.SW.v1.0.G032284, HL.SW.v1.0.G032306, HL.SW.v1.0.G032311, HL.SW.v1.0.G032324, HL.SW.v1.0.G032356, HL.SW.v1.0.G032385, HL.SW.v1.0.G032419, HL.SW.v1.0.G032427, HL.SW.v1.0.G032428, HL.SW.v1.0.G032442, HL.SW.v1.0.G032467, HL.SW.v1.0.G032540,
HL.SW.v1.0.G032561, HL.SW.v1.0.G032609, HL.SW.v1.0.G032623, HL.SW.v1.0.G032695, HL.SW.v1.0.G032740, HL.SW.v1.0.G032836, HL.SW.v1.0.G032998, HL.SW.v1.0.G033109, HL.SW.v1.0.G033250, HL.SW.v1.0.G033278, HL.SW.v1.0.G033311, HL.SW.v1.0.G033340, HL.SW.v1.0.G033341, HL.SW.v1.0.G033360, HL.SW.v1.0.G033378, HL.SW.v1.0.G033382, HL.SW.v1.0.G033440, HL.SW.v1.0.G033488, HL.SW.v1.0.G033530, HL.SW.v1.0.G033537, HL.SW.v1.0.G033546, HL.SW.v1.0.G033599, HL.SW.v1.0.G033601, HL.SW.v1.0.G033633, HL.SW.v1.0.G033661,
HL.SW.v1.0.G033710, HL.SW.v1.0.G033716, HL.SW.v1.0.G033755, HL.SW.v1.0.G033784, HL.SW.v1.0.G033785, HL.SW.v1.0.G033833, HL.SW.v1.0.G033891, HL.SW.v1.0.G033930, HL.SW.v1.0.G033940, HL.SW.v1.0.G033985, HL.SW.v1.0.G033993, HL.SW.v1.0.G034014, HL.SW.v1.0.G034052, HL.SW.v1.0.G034083, HL.SW.v1.0.G034172, HL.SW.v1.0.G034178, HL.SW.v1.0.G034229, HL.SW.v1.0.G034230, HL.SW.v1.0.G034373, HL.SW.v1.0.G034506, HL.SW.v1.0.G034631, HL.SW.v1.0.G034703, HL.SW.v1.0.G034863, HL.SW.v1.0.G034939, HL.SW.v1.0.G034970,
HL.SW.v1.0.G034991, HL.SW.v1.0.G035000, HL.SW.v1.0.G035076, HL.SW.v1.0.G035186, HL.SW.v1.0.G035201, HL.SW.v1.0.G035300, HL.SW.v1.0.G035316, HL.SW.v1.0.G035331, HL.SW.v1.0.G035338, HL.SW.v1.0.G035366, HL.SW.v1.0.G035398, HL.SW.v1.0.G035470, HL.SW.v1.0.G035555, HL.SW.v1.0.G035560, HL.SW.v1.0.G035635, HL.SW.v1.0.G035636, HL.SW.v1.0.G035657, HL.SW.v1.0.G035661, HL.SW.v1.0.G035669, HL.SW.v1.0.G035721, HL.SW.v1.0.G035759, HL.SW.v1.0.G035764, HL.SW.v1.0.G035766, HL.SW.v1.0.G035782, HL.SW.v1.0.G035788,
HL.SW.v1.0.G035807, HL.SW.v1.0.G035844, HL.SW.v1.0.G035854, HL.SW.v1.0.G035953, HL.SW.v1.0.G035994, HL.SW.v1.0.G035997, HL.SW.v1.0.G036199, HL.SW.v1.0.G036227, HL.SW.v1.0.G036240, HL.SW.v1.0.G036246, HL.SW.v1.0.G036263, HL.SW.v1.0.G036266, HL.SW.v1.0.G036338, HL.SW.v1.0.G036390, HL.SW.v1.0.G036506, HL.SW.v1.0.G036612, HL.SW.v1.0.G036783, HL.SW.v1.0.G036788, HL.SW.v1.0.G036800, HL.SW.v1.0.G036806, HL.SW.v1.0.G036827, HL.SW.v1.0.G036848, HL.SW.v1.0.G036906, HL.SW.v1.0.G036941, HL.SW.v1.0.G036947,
HL.SW.v1.0.G036953, HL.SW.v1.0.G036954, HL.SW.v1.0.G036955, HL.SW.v1.0.G036982, HL.SW.v1.0.G037009, HL.SW.v1.0.G037010, HL.SW.v1.0.G037017, HL.SW.v1.0.G037030, HL.SW.v1.0.G037047, HL.SW.v1.0.G037106, HL.SW.v1.0.G037161, HL.SW.v1.0.G037174, HL.SW.v1.0.G037235, HL.SW.v1.0.G037324, HL.SW.v1.0.G037329, HL.SW.v1.0.G037410, HL.SW.v1.0.G037454, HL.SW.v1.0.G037490, HL.SW.v1.0.G037503, HL.SW.v1.0.G037552, HL.SW.v1.0.G037569, HL.SW.v1.0.G037576, HL.SW.v1.0.G037595, HL.SW.v1.0.G037641, HL.SW.v1.0.G037679,
HL.SW.v1.0.G037681, HL.SW.v1.0.G037754, HL.SW.v1.0.G037818, HL.SW.v1.0.G037898, HL.SW.v1.0.G037902, HL.SW.v1.0.G037920, HL.SW.v1.0.G038036, HL.SW.v1.0.G038092, HL.SW.v1.0.G038224, HL.SW.v1.0.G038234, HL.SW.v1.0.G038294, HL.SW.v1.0.G038321, HL.SW.v1.0.G038355, HL.SW.v1.0.G038518, HL.SW.v1.0.G038523, HL.SW.v1.0.G038528, HL.SW.v1.0.G038553, HL.SW.v1.0.G038555, HL.SW.v1.0.G038561, HL.SW.v1.0.G038568, HL.SW.v1.0.G038577, HL.SW.v1.0.G038627, HL.SW.v1.0.G038754, HL.SW.v1.0.G038812, HL.SW.v1.0.G038829,
HL.SW.v1.0.G038876, HL.SW.v1.0.G038918, HL.SW.v1.0.G038941, HL.SW.v1.0.G038959, HL.SW.v1.0.G039008, HL.SW.v1.0.G039070, HL.SW.v1.0.G039086, HL.SW.v1.0.G039103, HL.SW.v1.0.G039142, HL.SW.v1.0.G039215, HL.SW.v1.0.G039256, HL.SW.v1.0.G039259, HL.SW.v1.0.G039329, HL.SW.v1.0.G039335, HL.SW.v1.0.G039348, HL.SW.v1.0.G039350, HL.SW.v1.0.G039352, HL.SW.v1.0.G039410, HL.SW.v1.0.G039461, HL.SW.v1.0.G039572, HL.SW.v1.0.G039575, HL.SW.v1.0.G039641, HL.SW.v1.0.G039650, HL.SW.v1.0.G039826, HL.SW.v1.0.G039842,
HL.SW.v1.0.G039855, HL.SW.v1.0.G039887, HL.SW.v1.0.G039915, HL.SW.v1.0.G039930, HL.SW.v1.0.G040010, HL.SW.v1.0.G040022, HL.SW.v1.0.G040030, HL.SW.v1.0.G040031, HL.SW.v1.0.G040033, HL.SW.v1.0.G040064, HL.SW.v1.0.G040087, HL.SW.v1.0.G040092, HL.SW.v1.0.G040147, HL.SW.v1.0.G040149, HL.SW.v1.0.G040150, HL.SW.v1.0.G040151, HL.SW.v1.0.G040152, HL.SW.v1.0.G040184, HL.SW.v1.0.G040199, HL.SW.v1.0.G040236, HL.SW.v1.0.G040298, HL.SW.v1.0.G040315, HL.SW.v1.0.G040331, HL.SW.v1.0.G040366, HL.SW.v1.0.G040466,
HL.SW.v1.0.G040562, HL.SW.v1.0.G040566, HL.SW.v1.0.G040572, HL.SW.v1.0.G040614, HL.SW.v1.0.G040635, HL.SW.v1.0.G040644, HL.SW.v1.0.G040680, HL.SW.v1.0.G040704, HL.SW.v1.0.G040726, HL.SW.v1.0.G040865, HL.SW.v1.0.G040933, HL.SW.v1.0.G040985, HL.SW.v1.0.G041035, HL.SW.v1.0.G041057, HL.SW.v1.0.G041071, HL.SW.v1.0.G041189, HL.SW.v1.0.G041299, HL.SW.v1.0.G041441, HL.SW.v1.0.G041453, HL.SW.v1.0.G041456, HL.SW.v1.0.G041482, HL.SW.v1.0.G041518, HL.SW.v1.0.G041524, HL.SW.v1.0.G041559, HL.SW.v1.0.G041677,
HL.SW.v1.0.G041750, HL.SW.v1.0.G041755, HL.SW.v1.0.G041797, HL.SW.v1.0.G041822, HL.SW.v1.0.G041861, HL.SW.v1.0.G041882, HL.SW.v1.0.G041929, HL.SW.v1.0.G041995, HL.SW.v1.0.G042045, HL.SW.v1.0.G042086, HL.SW.v1.0.G042119, HL.SW.v1.0.G042153, HL.SW.v1.0.G042155, HL.SW.v1.0.G042187, HL.SW.v1.0.G042211, HL.SW.v1.0.G042216, HL.SW.v1.0.G042250, HL.SW.v1.0.G042304, HL.SW.v1.0.G042488, HL.SW.v1.0.G042534, HL.SW.v1.0.G042550, HL.SW.v1.0.G042572, HL.SW.v1.0.G042649, HL.SW.v1.0.G042744, HL.SW.v1.0.G042828,
HL.SW.v1.0.G042844, HL.SW.v1.0.G042850, HL.SW.v1.0.G042897, HL.SW.v1.0.G042939, HL.SW.v1.0.G042995, HL.SW.v1.0.G043104, HL.SW.v1.0.G043209, HL.SW.v1.0.G043231, HL.SW.v1.0.G043241, HL.SW.v1.0.G043249, HL.SW.v1.0.G043261, HL.SW.v1.0.G043273, HL.SW.v1.0.G043274, HL.SW.v1.0.G043296, HL.SW.v1.0.G043309, HL.SW.v1.0.G043340, HL.SW.v1.0.G043363, HL.SW.v1.0.G043382, HL.SW.v1.0.G043410, HL.SW.v1.0.G043479, HL.SW.v1.0.G043605, HL.SW.v1.0.G043641, HL.SW.v1.0.G043711, HL.SW.v1.0.G043792, HL.SW.v1.0.G043794,
HL.SW.v1.0.G043805, HL.SW.v1.0.G043884, HL.SW.v1.0.G043888, HL.SW.v1.0.G043958, HL.SW.v1.0.G044047, HL.SW.v1.0.G044078, HL.SW.v1.0.G044123, HL.SW.v1.0.G044150, HL.SW.v1.0.G044153, HL.SW.v1.0.G044299, HL.SW.v1.0.G044507, HL.SW.v1.0.G044739, HL.SW.v1.0.G044780, HL.SW.v1.0.G044799, HL.SW.v1.0.G044893, HL.SW.v1.0.G044926, HL.SW.v1.0.G045005, HL.SW.v1.0.G045079, HL.SW.v1.0.G045090, HL.SW.v1.0.G045331, HL.SW.v1.0.G045409, HL.SW.v1.0.G045419, HL.SW.v1.0.G045478, HL.SW.v1.0.G045545, HL.SW.v1.0.G045571,
HL.SW.v1.0.G045594, HL.SW.v1.0.G045666, HL.SW.v1.0.G045694, HL.SW.v1.0.G045816, HL.SW.v1.0.G045941, HL.SW.v1.0.G045983, HL.SW.v1.0.G045993, HL.SW.v1.0.G046024, HL.SW.v1.0.G046207, HL.SW.v1.0.G046242, HL.SW.v1.0.G046255, HL.SW.v1.0.G046281, HL.SW.v1.0.G046292, HL.SW.v1.0.G046344, HL.SW.v1.0.G046375, HL.SW.v1.0.G046381, HL.SW.v1.0.G046396, HL.SW.v1.0.G046407, HL.SW.v1.0.G046437, HL.SW.v1.0.G046491, HL.SW.v1.0.G046542, HL.SW.v1.0.G046571, HL.SW.v1.0.G046626, HL.SW.v1.0.G046650, HL.SW.v1.0.G046666

Regulon: HL.SW.v1.0.G030527 targets
